# Lipopolysaccharide biosynthesis - Selenomonas sp. oral taxon 920
KEGG pathway selt00540
Organism: Selenomonas sp. oral taxon 920 (Prokaryotes > Bacteria > other Bacillota > Selenomonas)
Projected from a reference pathway through KEGG orthologs, so not all of it need apply to this organism.
Class: Metabolism > Glycan biosynthesis and metabolism

Lipopolysaccharide (LPS) is the major component of the outer membrane of Gram-negative bacteria consisting of three domains: a hydrophobic anchor called lipid A, a non-repeating core oligosaccharide (OS) and a repetitive glycan polymer called O-antigen or O-polysaccharide (O-PS). The enzymes for the biosynthesis of lipid A are well conserved among Gram-negative bacterial species. The core OS connecting lipid A with O-antigen is divided into inner and outer parts. Five core types, K-12 and R1-R4, are identified in Escherichia coli, with the common inner part composed of Kdo (ketodeoxyoctulosonic acid) and Hep (heptose) residues and the outer part made of various sugar residues. O-antigen is the most variable part used for serotyping of pathogenic Escherichia coli, where about 170 types are known. All three domains are involved in toxicity, pathogenicity, antimicrobial resistance and other activities.

## KDO2-lipid A biosynthesis, Raetz pathway, LpxL-LpxM type (module M00060, partly present)
1) UDP-N-acetyl-alpha-D-glucosamine => UDP-3-O-(3-hydroxytetradecanoyl)-N-acetylglucosamine. (3R)-3-Hydroxytetradecanoyl-[acyl-carrier protein] + UDP-N-acetyl-alpha-D-glucosamine <=> Acyl-carrier protein + UDP-3-O-(3-hydroxytetradecanoyl)-N-acetylglucosamine (R04567, EC 2.3.1.129). Catalysed by UDP-N-acetylglucosamine acyltransferase: BCS37_09265.
2) UDP-3-O-(3-hydroxytetradecanoyl)-N-acetylglucosamine => UDP-3-O-(3-hydroxytetradecanoyl)-D-glucosamine. UDP-3-O-(3-hydroxytetradecanoyl)-N-acetylglucosamine + H2O <=> UDP-3-O-(3-hydroxytetradecanoyl)-D-glucosamine + Acetate (R04587, EC 3.5.1.108). Catalysed by UDP-3-O-[3-hydroxymyristoyl] N-acetylglucosamine deacetylase: BCS37_09275.
3) UDP-3-O-(3-hydroxytetradecanoyl)-D-glucosamine => UDP-2,3-bis(3-hydroxytetradecanoyl)glucosamine. UDP-3-O-(3-hydroxytetradecanoyl)-D-glucosamine + (3R)-3-Hydroxytetradecanoyl-[acyl-carrier protein] <=> UDP-2,3-bis(3-hydroxytetradecanoyl)glucosamine + Acyl-carrier protein (R04550, EC 2.3.1.191). Catalysed by UDP-3-O-[3-hydroxymyristoyl] glucosamine N-acyltransferase: BCS37_01880.
4) UDP-2,3-bis(3-hydroxytetradecanoyl)glucosamine => Lipid X. UDP-2,3-bis(3-hydroxytetradecanoyl)glucosamine + H2O <=> UMP + Lipid X (R04549, EC 3.6.1.54). Catalysed by UDP-2,3-diacylglucosamine hydrolase: BCS37_09260.
5) UDP-2,3-bis(3-hydroxytetradecanoyl)glucosamine + Lipid X => Lipid A disaccharide. UDP-2,3-bis(3-hydroxytetradecanoyl)glucosamine + Lipid X <=> UDP + Lipid A disaccharide (R04606, EC 2.4.1.182). Catalysed by lipid-A-disaccharide synthase: BCS37_09255.
6) Lipid A disaccharide => 2,3,2'3'-Tetrakis(3-hydroxytetradecanoyl)-D-glucosaminyl-1,6-beta-D-glucosamine 1,4'-bisphosphate. Reaction R04657. No gene is listed for this step.
7) 2,3,2'3'-Tetrakis(3-hydroxytetradecanoyl)-D-glucosaminyl-1,6-beta-D-glucosamine 1,4'-bisphosphate => 3-Deoxy-D-manno-octulosonyl-lipid IV(A). 2,3,2'3'-Tetrakis(3-hydroxytetradecanoyl)-D-glucosaminyl-1,6-beta-D-glucosamine 1,4'-bisphosphate + CMP-3-deoxy-D-manno-octulosonate <=> 3-Deoxy-D-manno-octulosonyl-lipid IV(A) + CMP (R04658, EC 2.4.99.12). Catalysed by 3-deoxy-D-manno-octulosonic-acid transferase: BCS37_09245.
8) 3-Deoxy-D-manno-octulosonyl-lipid IV(A) => KDO2-lipid IVA. 3-Deoxy-D-manno-octulosonyl-lipid IV(A) + CMP-3-deoxy-D-manno-octulosonate <=> KDO2-lipid IVA + CMP (R05074, EC 2.4.99.13). Catalysed by 3-deoxy-D-manno-octulosonic-acid transferase: BCS37_09245.
9) KDO2-lipid IVA => Lauroyl-KDO2-lipid IV(A). Dodecanoyl-[acyl-carrier protein] + KDO2-lipid IVA <=> Lauroyl-KDO2-lipid IV(A) + Acyl-carrier protein (R05146, EC 2.3.1.241). Catalysed by Kdo2-lipid IVA lauroyltransferase/acyltransferase: BCS37_01885, BCS37_09220.
10) Lauroyl-KDO2-lipid IV(A) => KDO2-lipid A. Reaction R05075. No gene is listed for this step.

## Further reactions
* Lipid IVB => Deacyl-lipid IVB. Lipid IVB + H2O <=> Deacyl-lipid IVB + (R)-3-Hydroxymyristic acid (R12198, EC 3.1.1.-). Catalysed by lipid A 3-O-deacylase: BCS37_01790.
* 2,3,2'3'-Tetrakis(3-hydroxytetradecanoyl)-D-glucosaminyl-1,6-beta-D-glucosamine 1,4'-bisphosphate => Deacyl-lipid IVA. 2,3,2'3'-Tetrakis(3-hydroxytetradecanoyl)-D-glucosaminyl-1,6-beta-D-glucosamine 1,4'-bisphosphate + H2O <=> Deacyl-lipid IVA + (R)-3-Hydroxymyristic acid (R12199, EC 3.1.1.-). Catalysed by lipid A 3-O-deacylase: BCS37_01790.
* Octadecanoyl-[acyl-carrier protein] + H. pylori KDO2-lipid IVA <=> Stearoyl-KDO2-lipid IVA + Acyl-carrier protein (R12193, EC 2.3.1.-). Catalysed by Kdo2-lipid IVA lauroyltransferase/acyltransferase: BCS37_01885, BCS37_09220.
* 3-Deoxy-D-manno-octulosonyl-lipid IV(A) + CMP-3-deoxy-D-manno-octulosonate <=> Di[3-deoxy-D-manno-octulosonyl]-lipid IV(A) + CMP (R06285, EC 2.4.99.13). Catalysed by 3-deoxy-D-manno-octulosonic-acid transferase: BCS37_09245.

## Other genes on the map
* BCS37_01260: lipopolysaccharide heptosyltransferase I [K02841; EC 2.4.99.23]
* BCS37_01270: heptosyltransferase [K02843; EC 2.4.99.24]
* BCS37_01300: glycosyl transferase family 9 [K02843; EC 2.4.99.24]
* BCS37_00380: sulfatase [K19353; EC 2.7.8.-]
* BCS37_02190: hypothetical protein
